Pathway: Toluene degradation - Mycolicibacterium vanbaalenii
KEGG pathway mva00623
Organism: Mycolicibacterium vanbaalenii (Prokaryotes > Bacteria > Actinomycetota > Mycolicibacterium)
Projected from a reference pathway through KEGG orthologs, so not all of it need apply to this organism.
Class: Metabolism > Xenobiotics biodegradation and metabolism

Reactions
  3-Chloro-2-methyldienelactone => 3-Chloro-2-methylmaleylacetate. 3-Chloro-2-methyldienelactone + H2O <=> 3-Chloro-2-methylmaleylacetate (R09220, EC 3.1.1.45). Catalysed by carboxymethylenebutenolidase: Mvan_3034.
  2-Chloro-5-methyl-cis-dienelactone => 2-Chloro-5-methylmaleylacetate. 2-Chloro-5-methyl-cis-dienelactone + H2O <=> 2-Chloro-5-methylmaleylacetate (R09222, EC 3.1.1.45). Catalysed by carboxymethylenebutenolidase: Mvan_3034.
  2-Chloro-5-methylmaleylacetate => 5-Methylmaleylacetate. 2-Chloro-5-methylmaleylacetate + NADH + H+ <=> 5-Methylmaleylacetate + NAD+ + Hydrochloric acid (R09223, EC 1.3.1.32). Catalysed by maleylacetate reductase: Mvan_4405.
  5-Methylmaleylacetate => 2-Methyl-3-oxoadipate. 5-Methylmaleylacetate + NADH + H+ <=> 2-Methyl-3-oxoadipate + NAD+ (R09224, EC 1.3.1.32). Catalysed by maleylacetate reductase: Mvan_4405.
